Organism: Thermocaproicibacter melissae MDTJ8, genome GCF_024498295.1 (Clostridia); 15 of 20 orthologous groups of one pathway present.

- PurF, Glutamine phosphoribosylpyrophosphate amidotransferase (COG0034; EC 2.4.2.14): NOG13_RS03380 (WP_283111141.1, 484 aa)
  5-phospho-beta-D-ribosylamine + L-glutamate + diphosphate = 5-phospho-alpha-D-ribose 1-diphosphate + L-glutamine + H2O
- PurD, Phosphoribosylamine-glycine ligase (COG0151; EC 6.3.4.13): NOG13_RS04510 (WP_283111078.1, 419 aa)
  5-phospho-beta-D-ribosylamine + glycine + ATP = N(1)-(5-phospho-beta-D-ribosyl)glycinamide + ADP + phosphate + H(+)
- PurN, Folate-dependent phosphoribosylglycinamide formyltransferase (COG0299; EC 2.1.2.2): NOG13_RS04525 (WP_283111081.1, 211 aa)
  N(1)-(5-phospho-beta-D-ribosyl)glycinamide + (6R)-10-formyltetrahydrofolate = N(2)-formyl-N(1)-(5-phospho-beta-D-ribosyl)glycinamide + (6S)-5,6,7,8-tetrahydrofolate + H(+)
- PurL1, Phosphoribosylformylglycinamidine (FGAM) synthase, synthetase domain (COG0046; EC 6.3.5.3): NOG13_RS01160 (WP_283110490.1, 1254 aa)
  N(2)-formyl-N(1)-(5-phospho-beta-D-ribosyl)glycinamide + L-glutamine + ATP + H2O = 2-formamido-N(1)-(5-O-phospho-beta-D-ribosyl)acetamidine + L-glutamate + ADP + phosphate + H(+)
- PurL2, Phosphoribosylformylglycinamidine (FGAM) synthase, glutamine amidotransferase domain (COG0047; EC 6.3.5.3): NOG13_RS01160 (WP_283110490.1, 1254 aa)
  N(2)-formyl-N(1)-(5-phospho-beta-D-ribosyl)glycinamide + L-glutamine + ATP + H2O = 2-formamido-N(1)-(5-O-phospho-beta-D-ribosyl)acetamidine + L-glutamate + ADP + phosphate + H(+)
- PurM, Phosphoribosylaminoimidazole (AIR) synthetase (COG0150; EC 6.3.3.1): NOG13_RS04530 (WP_283111082.1, 344 aa)
  2-formamido-N(1)-(5-O-phospho-beta-D-ribosyl)acetamidine + ATP = 5-amino-1-(5-phospho-beta-D-ribosyl)imidazole + ADP + phosphate + H(+)
- PurE, Phosphoribosylcarboxyaminoimidazole (NCAIR) mutase (COG0041; EC 5.4.99.18): NOG13_RS04535 (WP_283111083.1, 168 aa)
  5-carboxyamino-1-(5-phospho-D-ribosyl)imidazole + H(+) = 5-amino-1-(5-phospho-D-ribosyl)imidazole-4-carboxylate
- PurC, Phosphoribosylaminoimidazole-succinocarboxamide (SAICAR) synthase (COG0152; EC 6.3.2.6): NOG13_RS03375 (WP_283110873.1, 235 aa)
  5-amino-1-(5-phospho-D-ribosyl)imidazole-4-carboxylate + L-aspartate + ATP = (2S)-2-[5-amino-1-(5-phospho-beta-D-ribosyl)imidazole-4-carboxamido]succinate + ADP + phosphate + 2 H(+)
- PurB, Adenylosuccinate lyase (COG0015; EC 4.3.2.2): NOG13_RS03385 (WP_283110874.1, 477 aa)
  (1) N(6)-(1,2-dicarboxyethyl)-AMP = fumarate + AMP. (2) (2S)-2-[5-amino-1-(5-phospho-beta-D-ribosyl)imidazole-4-carboxamido]succinate = 5-amino-1-(5-phospho-beta-D-ribosyl)imidazole-4-carboxamide + fumarate
- PurH, Phosphoribosylaminoimidazolecarboxamide formyltransferase (AICAR transformylase) (COG0138; EC 2.1.2.3): NOG13_RS04515 (WP_283111079.1, 392 aa)
  (6R)-10-formyltetrahydrofolate + 5-amino-1-(5-phospho-beta-D-ribosyl)imidazole-4-carboxamide = 5-formamido-1-(5-phospho-D-ribosyl)imidazole-4-carboxamide + (6S)-5,6,7,8-tetrahydrofolate
- PurO, Archaeal IMP cyclohydrolase (COG3363; EC 3.5.4.10): NOG13_RS04520 (WP_283111080.1, 240 aa)
  IMP + H2O = 5-formamido-1-(5-phospho-D-ribosyl)imidazole-4-carboxamide
- PurA, Adenylosuccinate synthase (COG0104; EC 6.3.4.4): NOG13_RS03390 (WP_283110875.1, 425 aa)
  IMP + L-aspartate + GTP = N(6)-(1,2-dicarboxyethyl)-AMP + GDP + phosphate + 2 H(+)
- GuaB, IMP dehydrogenase/GMP reductase (COG0516; EC 1.1.1.205): NOG13_RS01755 (WP_283110603.1, 492 aa)
  IMP + NAD(+) + H2O = XMP + NADH + H(+)
- GuaA1, GMP synthase, glutamine amidotransferase domain (COG0518; EC 6.3.5.2): NOG13_RS03400 (WP_283110877.1, 512 aa)
  XMP + L-glutamine + ATP + H2O = GMP + L-glutamate + AMP + diphosphate + 2 H(+)
- GuaA2, GMP synthase, PP-ATPase domain/subunit (COG0519; EC 6.3.5.2): NOG13_RS03400 (WP_283110877.1, 512 aa)
  XMP + L-glutamine + ATP + H2O = GMP + L-glutamate + AMP + diphosphate + 2 H(+)
Not found in this genome: PurT (COG0027), PurU (COG0788), PurS (COG1828), PurK (COG0026), PurP (COG1759)

Pathway or system: Purine biosynthesis.
